One subsystem of EMBL GEMs Halanaerobium salsuginis ATCC 51327, a genome-scale metabolic model of Halanaerobium salsuginis ATCC 51327: 4 reactions and 2 genes.
The model file names no subsystems; reactions are grouped by the subsystem or pathway that their identifiers have in BiGG, VMH, KEGG or MetaCyc, so a group may be only a fragment of its pathway.

reaction | equation | compartment | EC | gene rule | PMID
N-acetylglucosamine kinase | N-Acetyl-D-glucosamine + ATP -> N-Acetyl-D-glucosamine 6-phosphate + ADP + H+ | cytosol | 2.7.1.59 | WP_089862823.1 | -
Murein lytic transglycosylase (murein4p4p) (periplasm) | Two linked disacharide tetrapeptide murein units (uncrosslinked, middle of chain) -> 2 N-Acetyl-D-glucosamine(anhydrous)N-Acetylmuramyl-tetrapeptide | periplasm | - | WP_089860571.1 | -
N-Acetyl-D-glucosamine(anhydrous)N-Acetylmuramyl-tetrapeptide L,D-carboxypeptidase (periplasmic) | N-Acetyl-D-glucosamine(anhydrous)N-Acetylmuramyl-tetrapeptide + H2O -> D-Alanine + N-Acetyl-D-glucosamine(anhydrous)N-Acetylmuramyl-tripeptide | periplasm | - | - | -
N-Acetyl-D-glucosamine(anhydrous)N-Acetylmuramyl-tripeptide amidase (periplasm) | N-Acetyl-D-glucosamine(anhydrous)N-Acetylmuramyl-tripeptide + H2O -> L-alanine-D-glutamate-meso-2,6-diaminoheptanedioate + N-Acetyl-D-glucosamine(anhydrous)N-Acetylmuramic acid | periplasm | - | - | -

Genes: WP_089862823.1, WP_089860571.1

Subsystem: Murein Recycling